Organism: Nocardia vermiculata. Proteins placed by automatic annotation (unreviewed entries).

Member: thymidylate synthase (EC 2.1.1.45). Genes: thyA (HGA08_00490, A0A846XPZ2)
  dUMP + (6R)-5,10-methylene-5,6,7,8-tetrahydrofolate = 7,8-dihydrofolate + dTMP [RHEA:12104]

Pathway: dTTP biosynthesis (pyrimidine metabolism) in Nocardia vermiculata.
